Organism: Salipiger mucosus DSM 16094. Proteins placed by automatic annotation (unreviewed entries).

Member: magnesium-protoporphyrin IX monomethyl ester (oxidative) cyclase (EC 1.14.13.81). Genes: acsF (Salmuc_00122, S9Q3U6)
  Mg-protoporphyrin IX 13-monomethyl ester + 3 NADPH + 3 O2 + 2 H(+) = 3,8-divinyl protochlorophyllide a + 3 NADP(+) + 5 H2O [RHEA:33235]

Pathway: chlorophyll biosynthesis (porphyrin-containing compound metabolism) in Salipiger mucosus DSM 16094.
